Redox Metabolism in Oceanobacillus rekensis PT 11
Subsystem of EMBL GEMs Oceanobacillus rekensis PT 11, a genome-scale metabolic model of Oceanobacillus rekensis PT 11. It holds 4 reactions and 1 gene.
The model file names no subsystems; reactions are grouped by the subsystem or pathway that their identifiers have in BiGG, VMH, KEGG or MetaCyc, so a group may be only a fragment of its pathway.

- Formaldehyde + H2O + NAD+ => Formate + 2 H+ + NADH in the cytosol. Aldehyde dehydrogenase  formaldehyde  NAD (EC 1.2.1.46), encoded by WP_087972246.1.
- Formyl-CoA + H2O => CoA + Formate + H+ in the cytosol. Formyl coa hydrolase (EC 3.1.2.10), no gene assigned.
- NADP+ + 2 Mycothiol (reduced) <=> H+ + NADPH + Mycothiol (oxidized - dimer) in the cytosol. MYCTR, no gene assigned.
- Oxidized glutathione + 2 Mycothiol (reduced) <=> 2 Reduced glutathione + Mycothiol (oxidized - dimer) in the cytosol. MYCTR2, no gene assigned.